# Methane metabolism - Staphylococcus saccharolyticus
KEGG pathway ssac00680
Organism: Staphylococcus saccharolyticus (Prokaryotes > Bacteria > Bacilli > Staphylococcus)
Derived from the reference map by orthology, which does not show that the pathway is active here.
Class: Metabolism > Energy metabolism

[Formaldehyde assimilation, ribulose monophosphate pathway (module M00345, partly present)]
1) D-Ribulose 5-phosphate + Formaldehyde <=> D-arabino-Hex-3-ulose 6-phosphate (R05338, EC 4.1.2.43). Catalysed by 3-hexulose-6-phosphate synthase: hxlA (I6I31_05635).
2) D-arabino-Hex-3-ulose 6-phosphate => D-Fructose 6-phosphate. Reaction R05339. No gene is listed for this step.
3) D-Fructose 6-phosphate => D-Fructose 1,6-bisphosphate. ATP + D-Fructose 6-phosphate <=> ADP + D-Fructose 1,6-bisphosphate (R00756, EC 2.7.1.11). Catalysed by 6-phosphofructokinase 1: pfkA (I6I31_10465).
4) D-Fructose 1,6-bisphosphate <=> D-Glyceraldehyde 3-phosphate. D-Fructose 1,6-bisphosphate <=> Glycerone phosphate + D-Glyceraldehyde 3-phosphate (R01068, EC 4.1.2.13). Catalysed by fructose-bisphosphate aldolase, class I: I6I31_02785; fructose-bisphosphate aldolase, class II: I6I31_00660.

[Further reactions]
  Glycine => L-Serine. 5,10-Methylenetetrahydrofolate + Glycine + H2O <=> Tetrahydrofolate + L-Serine (R00945, EC 2.1.2.1). Catalysed by glycine hydroxymethyltransferase: I6I31_00600.
  2-Phospho-D-glycerate <=> Phosphoenolpyruvate. 2-Phospho-D-glycerate <=> Phosphoenolpyruvate + H2O (R00658, EC 4.2.1.11). Catalysed by enolase 1/2/3: eno (I6I31_06650).
  Acetate <=> Acetyl phosphate. ATP + Acetate <=> ADP + Acetyl phosphate (R00315, EC 2.7.2.1). Catalysed by acetate kinase: I6I31_10525.
  Acetyl phosphate <=> Acetyl-CoA. Acetyl-CoA + Orthophosphate <=> CoA + Acetyl phosphate (R00230, EC 2.3.1.8). Catalysed by phosphate acetyltransferase: pta (I6I31_05715).
  D-Fructose 1,6-bisphosphate => D-Fructose 6-phosphate. D-Fructose 1,6-bisphosphate + H2O <=> D-Fructose 6-phosphate + Orthophosphate (R00762, EC 3.1.3.11). Catalysed by fructose-1,6-bisphosphatase III: I6I31_02325.
  L-Serine => 5,10-Methylenetetrahydromethanopterin. L-Serine + 5,6,7,8-Tetrahydromethanopterin <=> 5,10-Methylenetetrahydromethanopterin + Glycine + H2O (R09099, EC 2.1.2.1). Catalysed by glycine hydroxymethyltransferase: I6I31_00600.
  2-Phospho-D-glycerate <=> 3-Phospho-D-glycerate (R01518, EC 5.4.2.11, 5.4.2.12). Catalysed by 2,3-bisphosphoglycerate-dependent phosphoglycerate mutase: I6I31_02005; 2,3-bisphosphoglycerate-independent phosphoglycerate mutase: I6I31_06645.
  S-(Hydroxymethyl)glutathione => S-Formylglutathione. S-(Hydroxymethyl)glutathione + NAD+ <=> S-Formylglutathione + NADH + H+ (R06983, EC 1.1.1.284). Catalysed by S-(hydroxymethyl)glutathione dehydrogenase / alcohol dehydrogenase: I6I31_04155.
